Organism: Magnetospirillum gryphiswaldense MSR-1. Proteins placed by automatic annotation (unreviewed entries).

Member: L-erythrulose-1-phosphate isomerase (EC 5.3.1.33). Genes: tpiA (MGMSRv2__0958, V6F100)
  L-erythrulose 1-phosphate = D-erythrulose 4-phosphate [RHEA:49588]

Pathway: erythritol degradation (carbohydrate metabolism) in Magnetospirillum gryphiswaldense MSR-1.
